MapMan bin: Protein biosynthesis > organelle machinery > plastidial ribosome > large ribosomal subunit proteome > component psRPL18
Species: Trochodendron aralioides
Database: MapMan bin assignment (PLAZA 5.0)
Identifier: 17.7.2.1.16
Parent bin: Protein biosynthesis > organelle machinery > plastidial ribosome > large ribosomal subunit proteome

Genes assigned to this bin (1):
- TAR362G1223
